Organism: Lachnoanaerobaculum orale. Proteins placed by automatic annotation (unreviewed entries).

Sub-pathway: ppGpp from GTP
Step 1 of 2: GTP diphosphokinase (EC 2.7.6.5). Genes: EHW90_06140 (A0A3P3Q698)
  GTP + ATP = guanosine 3'-diphosphate 5'-triphosphate + AMP [RHEA:22088]

Not placed at a step:
Other members. Genes: EHW90_02055 (A0A3P3Q3N2), EHW90_00755 (A0A3P3Q5F0), EHW90_05825 (A0A3P3Q5J7)

Pathway: ppGpp biosynthesis (purine metabolism) in Lachnoanaerobaculum orale.
